A KEGG organism pathway
Organism: Macaca mulatta (rhesus monkey) (Eukaryotes > Animals > Mammals > Primates)
Projected from a reference pathway through KEGG orthologs, so not all of it need apply to this organism.

[Reaction sequence 1]
(1) Acetyl-[acyl-carrier protein] + Malonyl-[acyl-carrier protein] => Acetoacetyl-[acp]. Acetyl-[acyl-carrier protein] + Malonyl-[acyl-carrier protein] <=> Acetoacetyl-[acp] + CO2 + Acyl-carrier protein (R04355, EC 2.3.1.179, 2.3.1.85). Catalysed by fatty acid synthase, animal type: FASN (715708); 3-oxoacyl-[acyl-carrier-protein] synthase II: OXSM (703382).
(2) Acetoacetyl-[acp] <=> (3R)-3-Hydroxybutanoyl-[acyl-carrier protein]. (3R)-3-Hydroxybutanoyl-[acyl-carrier protein] + NADP+ <=> Acetoacetyl-[acp] + NADPH + H+ (R04533, EC 2.3.1.85, 1.1.1.-). Catalysed by fatty acid synthase, animal type: FASN; carbonyl reductase 4 / 3-oxoacyl-[acyl-carrier protein] reductase beta subunit: CBR4 (693949).
(3) (3R)-3-Hydroxybutanoyl-[acyl-carrier protein] <=> But-2-enoyl-[acyl-carrier protein]. (3R)-3-Hydroxybutanoyl-[acyl-carrier protein] <=> But-2-enoyl-[acyl-carrier protein] + H2O (R04428, EC 2.3.1.85). Catalysed by fatty acid synthase, animal type: FASN.
(4) But-2-enoyl-[acyl-carrier protein] <=> Butyryl-[acp]. Butyryl-[acp] + NADP+ <=> But-2-enoyl-[acyl-carrier protein] + NADPH + H+ (R04430, EC 2.3.1.85, 1.3.1.-). Catalysed by fatty acid synthase, animal type: FASN; mitochondrial enoyl-[acyl-carrier protein] reductase / trans-2-enoyl-CoA reductase: MECR (717425).
(5) Butyryl-[acp] + Malonyl-[acyl-carrier protein] => 3-Oxohexanoyl-[acp]. Butyryl-[acp] + Malonyl-[acyl-carrier protein] <=> 3-Oxohexanoyl-[acp] + CO2 + Acyl-carrier protein (R04952, EC 2.3.1.179, 2.3.1.85). Catalysed by fatty acid synthase, animal type: FASN; 3-oxoacyl-[acyl-carrier-protein] synthase II: OXSM.
(6) 3-Oxohexanoyl-[acp] <=> (3R)-3-Hydroxyhexanoyl-[acyl-carrier protein]. (3R)-3-Hydroxyhexanoyl-[acyl-carrier protein] + NADP+ <=> 3-Oxohexanoyl-[acp] + NADPH + H+ (R04953, EC 2.3.1.85, 1.1.1.-). Catalysed by fatty acid synthase, animal type: FASN; carbonyl reductase 4 / 3-oxoacyl-[acyl-carrier protein] reductase beta subunit: CBR4.
(7) (3R)-3-Hydroxyhexanoyl-[acyl-carrier protein] <=> trans-Hex-2-enoyl-[acp]. (3R)-3-Hydroxyhexanoyl-[acyl-carrier protein] <=> trans-Hex-2-enoyl-[acp] + H2O (R04954, EC 2.3.1.85). Catalysed by fatty acid synthase, animal type: FASN.
(8) trans-Hex-2-enoyl-[acp] <=> Hexanoyl-[acp]. Hexanoyl-[acp] + NADP+ <=> trans-Hex-2-enoyl-[acp] + NADPH + H+ (R04956, EC 2.3.1.85, 1.3.1.-). Catalysed by fatty acid synthase, animal type: FASN; mitochondrial enoyl-[acyl-carrier protein] reductase / trans-2-enoyl-CoA reductase: MECR.
(9) Hexanoyl-[acp] + Malonyl-[acyl-carrier protein] => 3-Oxooctanoyl-[acp]. Hexanoyl-[acp] + Malonyl-[acyl-carrier protein] <=> 3-Oxooctanoyl-[acp] + CO2 + Acyl-carrier protein (R04957, EC 2.3.1.179, 2.3.1.85). Catalysed by fatty acid synthase, animal type: FASN; 3-oxoacyl-[acyl-carrier-protein] synthase II: OXSM.
(10) 3-Oxooctanoyl-[acp] <=> (3R)-3-Hydroxyoctanoyl-[acyl-carrier protein]. (3R)-3-Hydroxyoctanoyl-[acyl-carrier protein] + NADP+ <=> 3-Oxooctanoyl-[acp] + NADPH + H+ (R04536, EC 2.3.1.85, 1.1.1.-). Catalysed by fatty acid synthase, animal type: FASN; carbonyl reductase 4 / 3-oxoacyl-[acyl-carrier protein] reductase beta subunit: CBR4.
(11) (3R)-3-Hydroxyoctanoyl-[acyl-carrier protein] <=> trans-Oct-2-enoyl-[acp]. (3R)-3-Hydroxyoctanoyl-[acyl-carrier protein] <=> trans-Oct-2-enoyl-[acp] + H2O (R04537, EC 2.3.1.85). Catalysed by fatty acid synthase, animal type: FASN.
(12) trans-Oct-2-enoyl-[acp] <=> Octanoyl-[acp]. Octanoyl-[acp] + NADP+ <=> trans-Oct-2-enoyl-[acp] + NADPH + H+ (R04959, EC 2.3.1.85, 1.3.1.-). Catalysed by fatty acid synthase, animal type: FASN; mitochondrial enoyl-[acyl-carrier protein] reductase / trans-2-enoyl-CoA reductase: MECR.
(13) Octanoyl-[acp] + Malonyl-[acyl-carrier protein] => 3-Oxodecanoyl-[acp]. Octanoyl-[acp] + Malonyl-[acyl-carrier protein] <=> 3-Oxodecanoyl-[acp] + CO2 + Acyl-carrier protein (R04960, EC 2.3.1.179, 2.3.1.85). Catalysed by fatty acid synthase, animal type: FASN; 3-oxoacyl-[acyl-carrier-protein] synthase II: OXSM.
(14) 3-Oxodecanoyl-[acp] <=> (3R)-3-Hydroxydecanoyl-[acyl-carrier protein]. (3R)-3-Hydroxydecanoyl-[acyl-carrier protein] + NADP+ <=> 3-Oxodecanoyl-[acp] + NADPH (R04534, EC 2.3.1.85, 1.1.1.-). Catalysed by fatty acid synthase, animal type: FASN; carbonyl reductase 4 / 3-oxoacyl-[acyl-carrier protein] reductase beta subunit: CBR4.
(15) (3R)-3-Hydroxydecanoyl-[acyl-carrier protein] <=> trans-Dec-2-enoyl-[acp]. (3R)-3-Hydroxydecanoyl-[acyl-carrier protein] <=> trans-Dec-2-enoyl-[acp] + H2O (R04535, EC 2.3.1.85). Catalysed by fatty acid synthase, animal type: FASN.
(16) trans-Dec-2-enoyl-[acp] <=> Decanoyl-[acp]. Decanoyl-[acp] + NADP+ <=> trans-Dec-2-enoyl-[acp] + NADPH + H+ (R04962, EC 2.3.1.85, 1.3.1.-). Catalysed by fatty acid synthase, animal type: FASN; mitochondrial enoyl-[acyl-carrier protein] reductase / trans-2-enoyl-CoA reductase: MECR.
(17) Decanoyl-[acp] + Malonyl-[acyl-carrier protein] => 3-Oxododecanoyl-[acp]. Decanoyl-[acp] + Malonyl-[acyl-carrier protein] <=> 3-Oxododecanoyl-[acp] + CO2 + Acyl-carrier protein (R04963, EC 2.3.1.179, 2.3.1.85). Catalysed by fatty acid synthase, animal type: FASN; 3-oxoacyl-[acyl-carrier-protein] synthase II: OXSM.
(18) 3-Oxododecanoyl-[acp] <=> (3R)-3-Hydroxydodecanoyl-[acyl-carrier protein]. (3R)-3-Hydroxydodecanoyl-[acyl-carrier protein] + NADP+ <=> 3-Oxododecanoyl-[acp] + NADPH + H+ (R04964, EC 2.3.1.85, 1.1.1.-). Catalysed by fatty acid synthase, animal type: FASN; carbonyl reductase 4 / 3-oxoacyl-[acyl-carrier protein] reductase beta subunit: CBR4.
(19) (3R)-3-Hydroxydodecanoyl-[acyl-carrier protein] <=> trans-Dodec-2-enoyl-[acp]. (3R)-3-Hydroxydodecanoyl-[acyl-carrier protein] <=> trans-Dodec-2-enoyl-[acp] + H2O (R04965, EC 2.3.1.85). Catalysed by fatty acid synthase, animal type: FASN.
(20) trans-Dodec-2-enoyl-[acp] <=> Dodecanoyl-[acyl-carrier protein]. Dodecanoyl-[acyl-carrier protein] + NADP+ <=> trans-Dodec-2-enoyl-[acp] + NADPH + H+ (R04725, EC 2.3.1.85, 1.3.1.-). Catalysed by fatty acid synthase, animal type: FASN; mitochondrial enoyl-[acyl-carrier protein] reductase / trans-2-enoyl-CoA reductase: MECR.
(21) Dodecanoyl-[acyl-carrier protein] + Malonyl-[acyl-carrier protein] => 3-Oxotetradecanoyl-[acp]. Dodecanoyl-[acyl-carrier protein] + Malonyl-[acyl-carrier protein] <=> 3-Oxotetradecanoyl-[acp] + CO2 + Acyl-carrier protein (R04726, EC 2.3.1.179, 2.3.1.85). Catalysed by fatty acid synthase, animal type: FASN; 3-oxoacyl-[acyl-carrier-protein] synthase II: OXSM.
(22) 3-Oxotetradecanoyl-[acp] <=> (3R)-3-Hydroxytetradecanoyl-[acyl-carrier protein]. (3R)-3-Hydroxytetradecanoyl-[acyl-carrier protein] + NADP+ <=> 3-Oxotetradecanoyl-[acp] + NADPH + H+ (R04566, EC 2.3.1.85, 1.1.1.-). Catalysed by fatty acid synthase, animal type: FASN; carbonyl reductase 4 / 3-oxoacyl-[acyl-carrier protein] reductase beta subunit: CBR4.
(23) (3R)-3-Hydroxytetradecanoyl-[acyl-carrier protein] <=> trans-Tetradec-2-enoyl-[acp]. (3R)-3-Hydroxytetradecanoyl-[acyl-carrier protein] <=> trans-Tetradec-2-enoyl-[acp] + H2O (R04568, EC 2.3.1.85). Catalysed by fatty acid synthase, animal type: FASN.
(24) trans-Tetradec-2-enoyl-[acp] <=> Tetradecanoyl-[acp]. Tetradecanoyl-[acp] + NADP+ <=> trans-Tetradec-2-enoyl-[acp] + NADPH + H+ (R04967, EC 2.3.1.85, 1.3.1.-). Catalysed by fatty acid synthase, animal type: FASN; mitochondrial enoyl-[acyl-carrier protein] reductase / trans-2-enoyl-CoA reductase: MECR.
(25) Tetradecanoyl-[acp] + Malonyl-[acyl-carrier protein] => 3-Oxohexadecanoyl-[acp]. Tetradecanoyl-[acp] + Malonyl-[acyl-carrier protein] <=> 3-Oxohexadecanoyl-[acp] + CO2 + Acyl-carrier protein (R04968, EC 2.3.1.179, 2.3.1.85). Catalysed by fatty acid synthase, animal type: FASN; 3-oxoacyl-[acyl-carrier-protein] synthase II: OXSM.
(26) 3-Oxohexadecanoyl-[acp] <=> (3R)-3-Hydroxypalmitoyl-[acyl-carrier protein]. (3R)-3-Hydroxypalmitoyl-[acyl-carrier protein] + NADP+ <=> 3-Oxohexadecanoyl-[acp] + NADPH + H+ (R04543, EC 2.3.1.85, 1.1.1.-). Catalysed by fatty acid synthase, animal type: FASN; carbonyl reductase 4 / 3-oxoacyl-[acyl-carrier protein] reductase beta subunit: CBR4.
(27) (3R)-3-Hydroxypalmitoyl-[acyl-carrier protein] <=> trans-Hexadec-2-enoyl-[acp]. (3R)-3-Hydroxypalmitoyl-[acyl-carrier protein] <=> trans-Hexadec-2-enoyl-[acp] + H2O (R04544, EC 2.3.1.85). Catalysed by fatty acid synthase, animal type: FASN.
(28) trans-Hexadec-2-enoyl-[acp] <=> Hexadecanoyl-[acp]. Hexadecanoyl-[acp] + NADP+ <=> trans-Hexadec-2-enoyl-[acp] + NADPH + H+ (R04970, EC 2.3.1.85, 1.3.1.-). Catalysed by fatty acid synthase, animal type: FASN; mitochondrial enoyl-[acyl-carrier protein] reductase / trans-2-enoyl-CoA reductase: MECR.

[Reaction sequence 2]
(1) Acetyl-CoA <=> Malonyl-CoA. ATP + Acetyl-CoA + HCO3- <=> ADP + Orthophosphate + Malonyl-CoA (R00742, EC 6.4.1.2). Catalysed by acetyl-CoA carboxylase / biotin carboxylase 2: ACACB (706909); acetyl-CoA carboxylase / biotin carboxylase 1: ACACA (714218).
(2) Malonyl-CoA => Malonyl-[acyl-carrier protein]. Malonyl-CoA + Acyl-carrier protein <=> CoA + Malonyl-[acyl-carrier protein] (R01626, EC 2.3.1.39, 2.3.1.85). Catalysed by [acyl-carrier-protein] S-malonyltransferase: MCAT (711556); fatty acid synthase, animal type: FASN.
(3) From the substrate of step 1: Acetyl-CoA => Acetyl-[acyl-carrier protein]. Acetyl-CoA + Acyl-carrier protein <=> CoA + Acetyl-[acyl-carrier protein] (R01624, EC 2.3.1.85). Catalysed by fatty acid synthase, animal type: FASN.
(4) Acetyl-[acyl-carrier protein] + Malonyl-[acyl-carrier protein] => Acetoacetyl-[acp]. Reaction R04355 (FASN, OXSM), as in step 1 of reaction sequence 1.

[Further reactions]
- Hexadecanoic acid => Palmitoyl-CoA. ATP + Hexadecanoic acid + CoA <=> AMP + Palmitoyl-CoA + Diphosphate (R01280, EC 6.2.1.3). Catalysed by long-chain-fatty-acid---CoA ligase: ACSL1 (694871), ACSL5 (696404), ACSL4 (704908), ACSL3 (706050), ACSL6 (706847); long-chain-fatty-acid---CoA ligase: ACSBG2 (698717), ACSBG1 (709676).
- Acyl-[acyl-carrier protein] + Malonyl-[acyl-carrier protein] => 3-Oxoacyl-[acyl-carrier protein]. Acyl-[acyl-carrier protein] + Malonyl-[acyl-carrier protein] <=> 3-Oxoacyl-[acyl-carrier protein] + CO2 + Acyl-carrier protein (R02768, EC 2.3.1.179). Catalysed by 3-oxoacyl-[acyl-carrier-protein] synthase II: OXSM.
- 3-Oxoacyl-[acyl-carrier protein] <=> (3R)-3-Hydroxyacyl-[acyl-carrier protein]. (3R)-3-Hydroxyacyl-[acyl-carrier protein] + NADP+ <=> 3-Oxoacyl-[acyl-carrier protein] + NADPH + H+ (R02767, EC 1.1.1.-). Catalysed by carbonyl reductase 4 / 3-oxoacyl-[acyl-carrier protein] reductase beta subunit: CBR4.
- trans-2,3-Dehydroacyl-[acyl-carrier protein] <=> Acyl-[acyl-carrier protein]. Acyl-[acyl-carrier protein] + NADP+ <=> trans-2,3-Dehydroacyl-[acyl-carrier protein] + NADPH + H+ (R01404, EC 1.3.1.-). Catalysed by fatty acid synthase, animal type: FASN; mitochondrial enoyl-[acyl-carrier protein] reductase / trans-2-enoyl-CoA reductase: MECR.
- Hexadecanoyl-[acp] + Malonyl-[acyl-carrier protein] => 3-Oxostearoyl-[acp]. Hexadecanoyl-[acp] + Malonyl-[acyl-carrier protein] <=> 3-Oxostearoyl-[acp] + Acyl-carrier protein + CO2 (R07762, EC 2.3.1.179). Catalysed by 3-oxoacyl-[acyl-carrier-protein] synthase II: OXSM.
- Octanoyl-[acp] => Octanoic acid. Octanoyl-[acp] + H2O <=> Acyl-carrier protein + Octanoic acid (R08157, EC 3.1.2.21). Catalysed by medium-chain acyl-[acyl-carrier-protein] hydrolase: OLAH (697753).
- Decanoyl-[acp] => Decanoic acid. Decanoyl-[acp] + H2O <=> Acyl-carrier protein + Decanoic acid (R08158, EC 3.1.2.21). Catalysed by medium-chain acyl-[acyl-carrier-protein] hydrolase: OLAH.
- Dodecanoyl-[acyl-carrier protein] => Dodecanoic acid. Dodecanoyl-[acyl-carrier protein] + H2O <=> Acyl-carrier protein + Dodecanoic acid (R04014, EC 3.1.2.21). Catalysed by medium-chain acyl-[acyl-carrier-protein] hydrolase: OLAH.
- Tetradecanoyl-[acp] => Tetradecanoic acid. Tetradecanoyl-[acp] + H2O <=> Acyl-carrier protein + Tetradecanoic acid (R08159, EC 3.1.2.14). Catalysed by fatty acid synthase, animal type: FASN.
- Hexadecanoyl-[acp] => Hexadecanoic acid. Hexadecanoyl-[acp] + H2O <=> Acyl-carrier protein + Hexadecanoic acid (R01706, EC 2.3.1.85). Catalysed by fatty acid synthase, animal type: FASN.
- Malonyl-CoA + Acetyl-CoA => Long-chain fatty acid. Acetyl-CoA + n Malonyl-CoA + 2n NADPH + 2n H+ <=> Long-chain fatty acid + n CO2 + 2n NADP+ + (n+1) CoA + n H2O (R05188, EC 2.3.1.85). Catalysed by fatty acid synthase, animal type: FASN.
- Long-chain fatty acid => Long-chain acyl-CoA. ATP + Long-chain fatty acid + CoA <=> AMP + Diphosphate + Long-chain acyl-CoA (R00390, EC 6.2.1.3). Catalysed by long-chain-fatty-acid---CoA ligase: ACSL1, ACSL5, ACSL4, ACSL3, ACSL6; long-chain-fatty-acid---CoA ligase: ACSBG2, ACSBG1.
- Malonate => Malonyl-CoA. ATP + Malonate + CoA <=> AMP + Diphosphate + Malonyl-CoA (R12300, EC 6.2.1.76, 6.2.1.-). Catalysed by malonyl-CoA/methylmalonyl-CoA synthetase: ACSF3 (106995123).
- Long-chain acyl-[acyl-carrier protein] => Long-chain fatty acid. Long-chain acyl-[acyl-carrier protein] + H2O <=> Acyl-carrier protein + Long-chain fatty acid (R12329, EC 3.1.2.21). Catalysed by medium-chain acyl-[acyl-carrier-protein] hydrolase: OLAH.

[Other genes on the map]
- HSD17B8 (718119): estradiol 17-beta-dehydrogenase 8 [K13370; EC 1.1.1.62, 1.1.1.239]

[Compounds on the reference map, across all species]
Acetyl-CoA; Malonyl-CoA; Palmitoyl-CoA; Acyl-[acyl-carrier protein]; Acyl-carrier protein; Hexadecanoic acid; Malonate; Long-chain fatty acid; 3-Oxoacyl-[acyl-carrier protein]; trans-2,3-Dehydroacyl-[acyl-carrier protein]; (9Z)-Octadecenoic acid; Oleoyl-[acyl-carrier protein]; Malonyl-[acyl-carrier protein]; (3R)-3-Hydroxyacyl-[acyl-carrier protein]; Octadecanoic acid; Decanoic acid; Dodecanoic acid; Long-chain acyl-CoA; Acetyl-[acyl-carrier protein]; Octadecanoyl-[acyl-carrier protein]; cis-Dec-3-enoyl-[acp]; But-2-enoyl-[acyl-carrier protein]; (3R)-3-Hydroxybutanoyl-[acyl-carrier protein]; (3R)-3-Hydroxydecanoyl-[acyl-carrier protein]; (3R)-3-Hydroxyoctanoyl-[acyl-carrier protein]; (3R)-3-Hydroxypalmitoyl-[acyl-carrier protein]; (3R)-3-Hydroxytetradecanoyl-[acyl-carrier protein]; Dodecanoyl-[acyl-carrier protein]; Acetoacetyl-[acp]; Butyryl-[acp]; 3-Oxohexanoyl-[acp]; (3R)-3-Hydroxyhexanoyl-[acyl-carrier protein]; trans-Hex-2-enoyl-[acp]; Hexanoyl-[acp]; 3-Oxooctanoyl-[acp]; trans-Oct-2-enoyl-[acp]; Octanoyl-[acp]; 3-Oxodecanoyl-[acp]; trans-Dec-2-enoyl-[acp]; Decanoyl-[acp]; 3-Oxododecanoyl-[acp]; (3R)-3-Hydroxydodecanoyl-[acyl-carrier protein]; trans-Dodec-2-enoyl-[acp]; 3-Oxotetradecanoyl-[acp]; trans-Tetradec-2-enoyl-[acp]; Tetradecanoyl-[acp]; 3-Oxohexadecanoyl-[acp]; trans-Hexadec-2-enoyl-[acp]; Hexadecanoyl-[acp]; Octanoic acid; Tetradecanoic acid; (9Z)-Hexadecenoic acid; 3-Oxostearoyl-[acp]; (3R)-3-Hydroxyoctadecanoyl-[acyl-carrier protein]; (2E)-Octadecenoyl-[acp]; Hexadecenoyl-[acyl-carrier protein]; Long-chain acyl-[acyl-carrier protein]; n-7 Unsaturated acyl-[acyl-carrier protein]

This pathway is Fatty acid biosynthesis - Macaca mulatta (rhesus monkey).
KEGG pathway mcc00061
Class: Metabolism > Lipid metabolism

[Modules complete in this genome]
- beta-Oxidation, acyl-CoA synthesis (M00086)
- Fatty acid biosynthesis, initiation (M00082)
- Fatty acid biosynthesis, elongation (M00083)

[Related pathways]
- Citrate cycle (TCA cycle); Fatty acid elongation; Fatty acid degradation; beta-Alanine metabolism; Glycerolipid metabolism; Glycerophospholipid metabolism; Pyruvate metabolism; Lipoic acid metabolism

[References]
- Salas JJ and Ohlrogge JB. Characterization of substrate specificity of plant FatA and FatB acyl-ACP thioesterases. Arch Biochem Biophys 403:25-34 (2002) doi:10.1016/S0003-9861(02)00017-6
- Zhang YM et al. The application of computational methods to explore the diversity and structure of bacterial fatty acid synthase. J Lipid Res 44:1-10 (2003) doi:10.1194/jlr.R200016-JLR200
- Voelker T and Kinney AJ. VARIATIONS IN THE BIOSYNTHESIS OF SEED-STORAGE LIPIDS. Annu Rev Plant Physiol Plant Mol Biol 52:335-361 (2001) doi:10.1146/annurev.arplant.52.1.335
- Barker GC et al. Novel insights into seed fatty acid synthesis and modification pathways from genetic diversity and quantitative trait Loci analysis of the Brassica C genome. Plant Physiol 144:1827-42 (2007) doi:10.1104/pp.107.096172
- Bowman CE and Wolfgang MJ. Role of the malonyl-CoA synthetase ACSF3 in mitochondrial metabolism. Adv Biol Regul 71:34-40 (2019) doi:10.1016/j.jbior.2018.09.002
- Venkatesan R et al. Insights into mitochondrial fatty acid synthesis from the structure of heterotetrameric 3-ketoacyl-ACP reductase/3R-hydroxyacyl-CoA dehydrogenase. Nat Commun 5:4805 (2014) doi:10.1038/ncomms5805
- Hiltunen JK et al. Mitochondrial fatty acid synthesis--an adopted set of enzymes making a pathway of major importance for the cellular metabolism. Prog Lipid Res 49:27-45 (2010) doi:10.1016/j.plipres.2009.08.001
- Kastaniotis AJ et al. Mitochondrial fatty acid synthesis, fatty acids and mitochondrial physiology. Biochim Biophys Acta Mol Cell Biol Lipids 1862:39-48 (2017) doi:10.1016/j.bbalip.2016.08.011
